Organism: Glaciimonas soli. Proteins placed by automatic annotation (unreviewed entries).

Member: UDP-N-acetylglucosamine diphosphorylase (EC 2.7.7.23); glucosamine-1-phosphate N-acetyltransferase (EC 2.3.1.157). Genes: glmU (GEV47_08305, A0A843YTL2)
  N-acetyl-alpha-D-glucosamine 1-phosphate + UTP + H(+) = UDP-N-acetyl-alpha-D-glucosamine + diphosphate [RHEA:13509]
  alpha-D-glucosamine 1-phosphate + acetyl-CoA = N-acetyl-alpha-D-glucosamine 1-phosphate + CoA + H(+) [RHEA:13725]
Member: UDP-3-O-(3-hydroxymyristoyl)glucosamine N-acyltransferase (EC 2.3.1.191). Genes: lpxD (GEV47_04860, A0A843YKV3)
  a UDP-3-O-[(3R)-3-hydroxyacyl]-alpha-D-glucosamine + a (3R)-hydroxyacyl-[ACP] = a UDP-2-N,3-O-bis[(3R)-3-hydroxyacyl]-alpha-D-glucosamine + holo-[ACP] + H(+) [RHEA:53836]
Member: lipid-A-disaccharide synthase (EC 2.4.1.182). Genes: lpxB (GEV47_04845, A0A843YRY6)
  a lipid X + a UDP-2-N,3-O-bis[(3R)-3-hydroxyacyl]-alpha-D-glucosamine = a lipid A disaccharide + UDP + H(+) [RHEA:67828]

Pathway: LPS lipid A biosynthesis (bacterial outer membrane biogenesis) in Glaciimonas soli.
